Organism: Vaccinium macrocarpon
Source: MapMan bin assignment (PLAZA 5.0)

Genes assigned to this bin (1):
- vmacro07640

MapMan bin: Lipid metabolism > fatty acid biosynthesis > fatty acid desaturation > electron supply > NADH:cytochrome-b5 reductase (CBR1)
Identifier: 5.1.7.1.1
Parent bin: Lipid metabolism > fatty acid biosynthesis > fatty acid desaturation > electron supply
